172045.13 (emmamglass/ProbioticsAndWomensHealth): Citrate cycle (TCA cycle)
Organism: Elizabethkingia miricola
13 reactions and 22 genes.
The model file names no subsystems; reactions are grouped by the subsystem or pathway that their identifiers have in BiGG, VMH, KEGG or MetaCyc, so a group may be only a fragment of its pathway.
Identifiers like elb:VO54_01774 are KEGG genes, often of other species, which seem to stand in for this genome's matching genes.

- Q + Succinate <-> QH2 + Fumarate in the cytosol. Complex_II (EC 1.3.5.1), encoded by elb:VO54_01774 or blr:BRLA_c045290 or caba:SBC2_75270 or elz:FCS00_06735 or elb:VO54_02276 or egm:AYC65_12955 or ego:BBD34_10940 or elb:VO54_02275.
- L-Malate <-> H2O + Fumarate in the cytosol. Fumarate Hydratase (EC 4.2.1.2), encoded by emn:M876_16410 or elz:FCS00_11435.
- ATP + Pyruvate + H2CO3 -> ADP + Phosphate + Oxaloacetate + H+ in the cytosol. Pyruvic Carboxylase (EC 6.4.1.1), encoded by dej:AWY79_12275.
- H2O + Acetyl-CoA + Oxaloacetate -> CoA + H+ + Citrate in the cytosol. Citrate Synthase (EC 2.3.3.1, 2.3.3.16, 2.3.3.3), encoded by elb:VO54_03012.
- Citrate <-> H2O + cis-Aconitate in the cytosol. Aconitate Hydratase (EC 4.2.1.3, 4.2.1.4), encoded by elz:FCS00_01855 or hyf:DTO96_101282 or elz:FCS00_11730.
- cis-Aconitate + H2O <-> Isocitrate in the cytosol. Aconitate Hydratase, Cytoplasmic, Putative / Citrate Hydro-Lyase/Aconitase, Putative (EC 4.2.1.3), encoded by elz:FCS00_01855 or hyf:DTO96_101282 or elz:FCS00_11730.
- Isocitrate + NADP <-> NADPH + H+ + Oxalosuccinate in the cytosol. Isocitrate:Nadp+ Oxidoreductase (EC 1.1.1.42), encoded by emn:M876_10345.
- Oxalosuccinate + H+ -> CO2 + 2-Oxoglutarate in the cytosol. IDH (ambiguous) (EC 1.1.1.42, 4.1.1.-), encoded by emn:M876_10345.
- 2-Oxoglutarate + TPP + H+ -> 3-Carboxy-1-hydroxypropyl-ThPP + CO2 in the cytosol. 2-Oxoglutarate Dehydrogenase E1 Component, Putative / Oxoglutarate Decarboxylase, Putative / Alpha-Ketoglutaric Dehydrogenase, Putative (EC 1.2.4.2), encoded by elb:VO54_00769.
- 3-Carboxy-1-hydroxypropyl-ThPP + Enzyme N6-(lipoyl)lysine <-> TPP + S-Succinyldihydrolipoamide-E in the cytosol. 2-oxoglutarate dehydrogenase E1 component, putative / oxoglutarate decarboxylase, putative / alpha-ketoglutaric dehydrogenase, putative (EC 1.2.4.2), encoded by elb:VO54_00769.
- Dihydrolipoamide-E + Succinyl-CoA <-> S-Succinyldihydrolipoamide-E + CoA in the cytosol. 2-oxoacid dehydrogenase family protein (EC 2.3.1.61), encoded by elz:FCS00_18865 or elz:FCS00_01235.
- NAD + L-Malate <-> NADH + Oxaloacetate + H+ in the cytosol. Malate Dehydrogenase (Nad) (EC 1.1.1.299, 1.1.1.37), encoded by eao:BD94_0778.
- ATP + CoA + Succinate <-> ADP + Phosphate + Succinyl-CoA in the cytosol. Succinate Thiokinase (EC 6.2.1.5), encoded by elb:VO54_03798 or eao:BD94_0684.